# Novobiocin biosynthesis - Legionella sp. PC997
KEGG pathway legi00401
Organism: Legionella sp. PC997 (Prokaryotes > Bacteria > other Gammaproteobacteria > Legionella)
Derived from the reference map by orthology, which does not show that the pathway is active here.
Only part of this genome's gene assignments is listed here.
Class: Metabolism > Biosynthesis of other secondary metabolites

Reactions
- L-Tyrosine <=> 3-(4-Hydroxyphenyl)pyruvate. L-Tyrosine + 2-Oxoglutarate <=> 3-(4-Hydroxyphenyl)pyruvate + L-Glutamate (R00734, EC 2.6.1.1). Catalysed by aspartate aminotransferase: HBNCFIEN_03233.
